Pathway: Vancomycin resistance - Polaromonas naphthalenivorans
KEGG pathway pna01502
Organism: Polaromonas naphthalenivorans (Prokaryotes > Bacteria > Betaproteobacteria > Polaromonas)
The steps and any description are KEGG's general ones. This genome's genes are matched to them by orthology.
Class: Human Diseases > Drug resistance: antimicrobial

Genes
  Pnap_3562: peptidase M15D, vanX D-ala-D-ala dipeptidase [K08641; EC 3.4.13.22]
  Pnap_3415: D-alanine--D-alanine ligase [K01921; EC 6.3.2.4]
  Pnap_0131: alanine racemase [K01775; EC 5.1.1.1]
  Pnap_3421: UDP-N-acetylmuramoyl-tripeptide--D-alanyl-D-alanine ligase [K01929; EC 6.3.2.10]
  Pnap_3420: Phospho-N-acetylmuramoyl-pentapeptide-transferase [K01000; EC 2.7.8.13]
  Pnap_3417: UDP-N-acetylglucosamine--N-acetylmuramyl-(pentapeptide) pyrophosphoryl-undecaprenol N-acetylglucosamine transferase [K02563; EC 2.4.1.227]
